Urea degradation in Armillaria gallica

Class: Nitrogen metabolism. Proteins placed by automatic annotation (unreviewed entries).

Sub-pathway: CO(2) and NH(3) from urea (urease route)
Step 1 of 1: urease (EC 3.5.1.5). Genes: ARMGADRAFT_953271 (A0A2H3EXM0)
  urea + 2 H2O + H(+) = hydrogencarbonate + 2 NH4(+) [RHEA:20557]
